MapMan bin: Photosynthesis > photophosphorylation > cytochrome b6/f complex > component PetN
Species: Capsicum annuum
Database: MapMan bin assignment (PLAZA 5.0)
Identifier: 1.1.2.8
Parent bin: Photosynthesis > photophosphorylation > cytochrome b6/f complex

Genes assigned to this bin (1):
- CAN.G377.17
